Pathway: Glycerophospholipid metabolism - Methanobacterium formicicum BRM9
KEGG pathway mfc00564
Organism: Methanobacterium formicicum BRM9 (Prokaryotes > Archaea > Methanobacteriota > Methanobacterium)
The steps and any description are KEGG's general ones. This genome's genes are matched to them by orthology.
Class: Metabolism > Lipid metabolism

[Reactions]
- Phosphatidylserine => Phosphatidylethanolamine. Phosphatidylserine <=> Phosphatidylethanolamine + CO2 (R02055, EC 4.1.1.65). Catalysed by phosphatidylserine decarboxylase: BRM9_2091.
- Glycerone phosphate => sn-Glycerol 1-phosphate. sn-Glycerol 1-phosphate + NAD+ <=> Glycerone phosphate + NADH + H+ (R05679, EC 1.1.1.261). Catalysed by glycerol-1-phosphate dehydrogenase [NAD(P)+]: egsA (BRM9_1064).
- sn-Glycerol 1-phosphate => 3-(O-Geranylgeranyl)-sn-glycerol 1-phosphate. Geranylgeranyl diphosphate + sn-Glycerol 1-phosphate <=> Diphosphate + 3-(O-Geranylgeranyl)-sn-glycerol 1-phosphate (R04158, EC 2.5.1.41). Catalysed by phosphoglycerol geranylgeranyltransferase: BRM9_1833.
- 3-(O-Geranylgeranyl)-sn-glycerol 1-phosphate => 2,3-Bis-(O-geranylgeranyl)-sn-glycerol 1-phosphate. Geranylgeranyl diphosphate + 3-(O-Geranylgeranyl)-sn-glycerol 1-phosphate <=> Diphosphate + 2,3-Bis-(O-geranylgeranyl)-sn-glycerol 1-phosphate (R04520, EC 2.5.1.42). Catalysed by geranylgeranylglycerol-phosphate geranylgeranyltransferase: BRM9_0738.
- 2,3-Bis-(O-geranylgeranyl)-sn-glycerol 1-phosphate => CDP-2,3-bis-(O-geranylgeranyl)-sn-glycerol. CTP + 2,3-Bis-(O-geranylgeranyl)-sn-glycerol 1-phosphate <=> Diphosphate + CDP-2,3-bis-(O-geranylgeranyl)-sn-glycerol (R08966, EC 2.7.7.67). Catalysed by CDP-2,3-bis-(O-geranylgeranyl)-sn-glycerol synthase: BRM9_1502.
- CDP-2,3-bis-(O-geranylgeranyl)-sn-glycerol => 2,3-Bis-(O-geranylgeranyl)-sn-glycero-1-phospho-L-serine. CDP-2,3-bis-(O-geranylgeranyl)-sn-glycerol + L-Serine <=> CMP + 2,3-Bis-(O-geranylgeranyl)-sn-glycero-1-phospho-L-serine (R10255, EC 2.7.8.38). Catalysed by archaetidylserine synthase: pssA (BRM9_2090).
- 2,3-Bis-(O-geranylgeranyl)-sn-glycerol 1-phosphate => 2,3-Bis-(O-phytanyl)-sn-glycerol 1-phosphate. 2,3-Bis-(O-phytanyl)-sn-glycerol 1-phosphate + 8 NAD+ <=> 2,3-Bis-(O-geranylgeranyl)-sn-glycerol 1-phosphate + 8 NADH + 8 H+ (R10325, EC 1.3.1.101). Catalysed by digeranylgeranylglycerophospholipid reductase: BRM9_1599, BRM9_2158, BRM9_0792, BRM9_1933.
- 2,3-Bis-(O-geranylgeranyl)-sn-glycerol 1-phosphate => 2,3-Bis-(O-phytanyl)-sn-glycerol 1-phosphate. 2,3-Bis-(O-phytanyl)-sn-glycerol 1-phosphate + 8 NADP+ <=> 2,3-Bis-(O-geranylgeranyl)-sn-glycerol 1-phosphate + 8 NADPH + 8 H+ (R10326, EC 1.3.1.101). Catalysed by digeranylgeranylglycerophospholipid reductase: BRM9_1599, BRM9_2158, BRM9_0792, BRM9_1933.
- 2,3-Bis-(O-geranylgeranyl)-sn-glycerol 1-phosphate => 2,3-Bis-(O-phytanyl)-sn-glycerol 1-phosphate. 2,3-Bis-(O-phytanyl)-sn-glycerol 1-phosphate + Acceptor <=> 2,3-Bis-(O-geranylgeranyl)-sn-glycerol 1-phosphate + Reduced acceptor (R10331, EC 1.3.7.11). Catalysed by digeranylgeranylglycerophospholipid reductase: BRM9_1599, BRM9_2158, BRM9_0792, BRM9_1933.
- Glycerone phosphate => sn-Glycerol 1-phosphate. sn-Glycerol 1-phosphate + NADP+ <=> Glycerone phosphate + NADPH + H+ (R05680, EC 1.1.1.261). Catalysed by glycerol-1-phosphate dehydrogenase [NAD(P)+]: egsA.
